MapMan bin: DNA damage response > nucleotide excision repair (NER) > multi-functional TFIIh complex > CAK kinase module > cyclin subunit
Species: Lactuca sativa
Database: MapMan bin assignment (PLAZA 5.0)
Identifier: 14.6.3.1.2
Parent bin: DNA damage response > nucleotide excision repair (NER) > multi-functional TFIIh complex > CAK kinase module

Genes assigned to this bin (1):
- Lsat_1_v5_gn_8_67801
